Tricarboxylic acid cycle in Ktedonospora formicarum

Class: Carbohydrate metabolism. Proteins placed by automatic annotation (unreviewed entries).

Sub-pathway: isocitrate from oxaloacetate
Step 1 of 2: citrate synthase (unknown stereospecificity) (EC 2.3.3.16); citrate (Si)-synthase (EC 2.3.3.1). Genes: citA (KSX_27810, A0A8J3I0V4), citZ (KSX_30050, A0A8J3I240)
  oxaloacetate + acetyl-CoA + H2O = citrate + CoA + H(+) [RHEA:16845]
Step 2 of 2: aconitate hydratase (EC 4.2.1.3). Genes: citB (KSX_13830, A0A8J3MSD2)
  citrate = D-threo-isocitrate [RHEA:10336]

Sub-pathway: succinate from succinyl-CoA (ligase route)
Step 1 of 1: succinate--CoA ligase (ADP-forming) (EC 6.2.1.5); succinate--CoA ligase (GDP-forming) (EC 6.2.1.4). Genes: sucC (KSX_83420, A0A8J3IDU5), sucD (KSX_83430, A0A8J3MYY4)
  succinate + ATP + CoA = succinyl-CoA + ADP + phosphate [RHEA:17661]
  GTP + succinate + CoA = succinyl-CoA + GDP + phosphate [RHEA:22120]

Sub-pathway: fumarate from succinate (eukaryal route)
Step 1 of 1: succinate dehydrogenase (EC 1.3.5.1). Genes: KSX_27430 (A0A8J3I0J4)
  a quinone + succinate = fumarate + a quinol [RHEA:40523]

Sub-pathway: (S)-malate from fumarate
Step 1 of 1: fumarate hydratase (EC 4.2.1.2). Genes: fumC_1 (KSX_05700, A0A8J3HRA6), fumC_2 (KSX_25030, A0A8J3I041)
  (S)-malate = fumarate + H2O [RHEA:12460]

Not placed at a step:
Other members. Genes: KSX_27420 (A0A8J3HVL1)
